AGORA2 Bacteroides thetaiotaomicron VPI 5482: Butanoate metabolism
Organism: Bacteroides thetaiotaomicron VPI 5482
3 reactions and 5 genes.

1. acetoin dehydrogenase complex, EC 2.3.1.190
   (R)-Acetoin + CoA + NAD+ <=> Acetaldehyde + Acetyl-CoA + H+ + NADH  (cytosol)
   Genes: 6666666.58896.peg.327 and 6666666.58896.peg.329 and 6666666.58896.peg.330 and 6666666.58896.peg.330

2. Butyrate kinase, reversible, EC 2.7.2.7
   ATP + Butyrate <=> ADP + Butanoyl phosphate  (cytosol)
   Genes: 6666666.58896.peg.2731

3. Phosphate butyryltransferase (EC 2.3.1.19)
   Butanoyl-CoA + phosphate <=> Butanoyl phosphate + CoA  (cytosol)
   Genes: 6666666.58896.peg.2730

Genes: 6666666.58896.peg.327, 6666666.58896.peg.329, 6666666.58896.peg.330, 6666666.58896.peg.2731, 6666666.58896.peg.2730